Tetrahydrofolate interconversion in Nitrosopumilus piranensis

Class: One-carbon metabolism. Proteins placed by automatic annotation (unreviewed entries).

Member: methenyltetrahydrofolate cyclohydrolase (EC 3.5.4.9); methylenetetrahydrofolate dehydrogenase (NADP(+)) (EC 1.5.1.5). Genes: folD (NPIRD3C_0971, A0A0C5BQZ7)
  (6R)-5,10-methenyltetrahydrofolate + H2O = (6R)-10-formyltetrahydrofolate + H(+) [RHEA:23700]
  (6R)-5,10-methylene-5,6,7,8-tetrahydrofolate + NADP(+) = (6R)-5,10-methenyltetrahydrofolate + NADPH [RHEA:22812]
Other members. Genes: NPIRD3C_0847 (A0A0C5BV39)
